Ligand: GIP
Organism: Bos taurus
Protein name: Gastric inhibitory polypeptide

Receptors in cell-cell communication lists:
- GIPR: listed by ConnectomeDB2025; inferred from the human pair; PMID 12627975, 17715056, 7589426, 8795084